PpGpp biosynthesis in Microbacterium pygmaeum

Class: Purine metabolism. Proteins placed by automatic annotation (unreviewed entries).

Sub-pathway: ppGpp from GTP
Step 1 of 2: GTP diphosphokinase (EC 2.7.6.5). Genes: SAMN04489810_2574 (A0A1G8B2T6)
  GTP + ATP = guanosine 3'-diphosphate 5'-triphosphate + AMP [RHEA:22088]
